# Lipid metabolism > fatty acid biosynthesis > plastidial fatty acid synthase (ptFAS) system > hydroxyacyl-ACP dehydratase (ptHD)

Organism: Micromonas commoda
Source: MapMan bin assignment (PLAZA 5.0)

Genes assigned to this bin (1):
- MCO11G889

Identifier: 5.1.4.3
Parent bin: Lipid metabolism > fatty acid biosynthesis > plastidial fatty acid synthase (ptFAS) system
